AGORA2 Clostridium baratii str Sullivan: Purine synthesis
Organism: Clostridium baratii str Sullivan
11 reactions and 9 genes.

- N6-(1,2-Dicarboxyethyl)-AMP <=> AMP + Fumarate in the cytosol. adenylsuccinate lyase (EC 4.3.2.2), encoded by U729_RS13550. Rhea 16856; KEGG R01083; MetaNetX MNXR95493.
- (S)-2-[5-Amino-1-(5-phospho-D-ribosyl)imidazole-4-carboxamido]succinate <=> 5-Amino-1-(5-Phospho-D-ribosyl)imidazole-4-carboxamide + Fumarate in the cytosol. adenylosuccinate lyase (EC 4.3.2.2), encoded by U729_RS13550. MetaNetX MNXR95494.
- 10-Formyltetrahydrofolate + 5-Amino-1-(5-Phospho-D-ribosyl)imidazole-4-carboxamide <=> 5-Formamido-1-(5-phospho-D-ribosyl)imidazole-4-carboxamide + 5,6,7,8-Tetrahydrofolate in the cytosol. Phosphoribosylaminoimidazolecarboxamide Formyltransferase (EC 2.1.2.3), encoded by U729_RS10390 and U729_RS10390. Rhea 22195; KEGG R04560; MetaNetX MNXR95639.
- H2O + IMP <=> 5-Formamido-1-(5-phospho-D-ribosyl)imidazole-4-carboxamide in the cytosol. IMP Cyclohydrolase (EC 2.1.2.3, 3.5.4.10), encoded by U729_RS10390 and U729_RS10390. Rhea 18448; KEGG R01127; MetaNetX MNXR100783.
- L-glutamine + H2O + 5-Phospho-alpha-D-ribose 1-diphosphate => L-glutamate + Diphosphate + 5-Phospho-beta-D-ribosylamine in the cytosol. Glutamine Phosphoribosyldiphosphate Amidotransferase (EC 2.4.2.14), encoded by U729_RS10375. Rhea 14908; KEGG R01072; MetaNetX MNXR100287.
- ATP + Glycine + 5-Phospho-beta-D-ribosylamine => ADP + N1-(5-Phospho-D-ribosyl)glycinamide + H+ + phosphate in the cytosol. phosphoribosylglycinamide synthetase (EC 6.3.4.13), encoded by U729_RS10395. MetaNetX MNXR69784.
- 10-Formyltetrahydrofolate + N1-(5-Phospho-D-ribosyl)glycinamide => N2-Formyl-N1-(5-phospho-D-ribosyl)glycinamide + H+ + 5,6,7,8-Tetrahydrofolate in the cytosol. phosphoribosylglycinamide formyltransferase, irreversible (EC 2.1.2.2), encoded by U729_RS10385. MetaNetX MNXR2551.
- ATP + N2-Formyl-N1-(5-phospho-D-ribosyl)glycinamide + L-glutamine + H2O => ADP + 2-(Formamido)-N1-(5-phospho-D-ribosyl)acetamidine + L-glutamate + H+ + phosphate in the cytosol. Phosphoribosylformylglycinamidine Synthase (EC 6.3.5.3), encoded by U729_RS10360 and U729_RS10360 and unknown gene. MetaNetX MNXR103165.
- ATP + 2-(Formamido)-N1-(5-phospho-D-ribosyl)acetamidine => ADP + 5-amino-1-(5-phospho-D-ribosyl)imidazole + 2 H+ + phosphate in the cytosol. phosphoribosylaminoimidazole synthase (EC 6.3.3.1), encoded by U729_RS10380. MetaNetX MNXR103157.
- 5-amino-1-(5-phospho-D-ribosyl)imidazole + ATP + Bicarbonate => 5-amino-1-(5-phospho-D-ribosyl)imidazole-4-carboxylate + ADP + H+ + phosphate in the cytosol. Phosphoribosylaminoimidazole carboxylase (EC 4.1.1.21), encoded by unknown gene and U729_RS10365. MetaNetX MNXR79878.
- 5-amino-1-(5-phospho-D-ribosyl)imidazole-4-carboxylate + L-aspartate + ATP => (S)-2-[5-Amino-1-(5-phospho-D-ribosyl)imidazole-4-carboxamido]succinate + ADP + H+ + phosphate in the cytosol. phosphoribosylaminoimidazolesuccinocarboxamide synthase (EC 6.3.2.6), encoded by U729_RS10370. MetaNetX MNXR103158.